Organism: Helianthus annuus
Source: MapMan bin assignment (PLAZA 5.0)

E3 ligase (1):
HanXRQChr10g0282971

Retrotranslocase (1):
HanXRQChr14g0431721

MapMan bin: Protein homeostasis > ubiquitin-proteasome system > membrane-associated protein degradation > chloroplast-associated protein degradation (CHLORAD)
Identifier: 19.2.4.3
Parent bin: Protein homeostasis > ubiquitin-proteasome system > membrane-associated protein degradation
Child terms with annotated genes: Protein homeostasis > ubiquitin-proteasome system > membrane-associated protein degradation > chloroplast-associated protein degradation (CHLORAD) > E3 ubiquitin protein ligase (SP1) (1); Protein homeostasis > ubiquitin-proteasome system > membrane-associated protein degradation > chloroplast-associated protein degradation (CHLORAD) > protein retrotranslocase (SP2) (1)
